MapMan bin: Protein biosynthesis > organelle machinery > plastidial ribosome > large ribosomal subunit proteome > component psRPL3
Species: Marchantia polymorpha
Database: MapMan bin assignment (PLAZA 5.0)
Identifier: 17.7.2.1.3
Parent bin: Protein biosynthesis > organelle machinery > plastidial ribosome > large ribosomal subunit proteome

Genes assigned to this bin (1):
- Mapoly0005s0275
